EMBL GEMs Neomicrococcus aestuarii B18: Anaplerotic Reactions
Organism: Neomicrococcus aestuarii B18
7 reactions and 6 genes.
The model file names no subsystems; reactions are grouped by the subsystem or pathway that their identifiers have in BiGG, VMH, KEGG or MetaCyc, so a group may be only a fragment of its pathway.

1. Isocitrate lyase, EC 4.1.3.1
   Isocitrate => Glyoxylate + Succinate  (cytosol)
   Genes: WP_071894205.1

2. Malate synthase, EC 2.3.3.9
   Acetyl-CoA + Glyoxylate + H2O => CoA + H+ + L-Malate  (cytosol)
   Genes: WP_071894206.1

3. Malic enzyme (NAD), EC 1.1.1.39
   L-Malate + NAD+ => CO2 + NADH + Pyruvate  (cytosol)
   Genes: WP_071895349.1

4. Malic enzyme (NADP), EC 1.1.1.40
   L-Malate + NADP+ => CO2 + NADPH + Pyruvate  (cytosol)
   Genes: WP_071895349.1

5. Inorganic diphosphatase, EC 3.6.1.1
   H2O + Diphosphate => H+ + 2 Phosphate  (cytosol)
   Genes: WP_071894018.1 or WP_071894407.1

6. Inorganic triphosphatase, EC 3.6.1.25
   H2O + Inorganic triphosphate => H+ + Phosphate + Diphosphate  (cytosol)
   Genes: WP_071894018.1

7. Phosphoenolpyruvate carboxykinase, EC 4.1.1.49
   ATP + Oxaloacetate => ADP + CO2 + Phosphoenolpyruvate  (cytosol)
   Genes: WP_071894172.1